Organism: Salinibacillus kushneri. Proteins placed by automatic annotation (unreviewed entries).

Sub-pathway: acetyl-CoA from myo-inositol
Step 7 of 7: methylmalonate-semialdehyde dehydrogenase (CoA acylating) (EC 1.2.1.27). Genes: iolA (SAMN05421676_101418, A0A1H9Z8X2), iolA (SAMN05421676_102122, A0A1I0AE47)
  2-methyl-3-oxopropanoate + NAD(+) + CoA + H2O = propanoyl-CoA + hydrogencarbonate + NADH + H(+) [RHEA:20804]
  3-oxopropanoate + NAD(+) + CoA + H2O = hydrogencarbonate + acetyl-CoA + NADH + H(+) [RHEA:76615]
Step 7 of 7: methylmalonate-semialdehyde dehydrogenase (CoA acylating) (EC 1.2.1.27). Genes: iolA (SAMN05421676_101456, A0A1H9ZBH7)
  3-oxopropanoate + NAD(+) + CoA + H2O = hydrogencarbonate + acetyl-CoA + NADH + H(+) [RHEA:76615]
  2-methyl-3-oxopropanoate + NAD(+) + CoA + H2O = propanoyl-CoA + hydrogencarbonate + NADH + H(+) [RHEA:20804]

Pathway: myo-inositol degradation into acetyl-CoA (polyol metabolism) in Salinibacillus kushneri.
